# Cell cycle organisation > mitosis and meiosis > meiotic recombination > meiotic crossover > class II interference-insensitive crossover pathway > Holliday junction resolvase (SEND1)

Organism: Schrenkiella parvula
Source: MapMan bin assignment (PLAZA 5.0)

Genes assigned to this bin (1):
- Sp5g13150

Identifier: 13.3.5.5.2.4
Parent bin: Cell cycle organisation > mitosis and meiosis > meiotic recombination > meiotic crossover > class II interference-insensitive crossover pathway
